Coenzyme A biosynthesis in Flavobacterium bomense

Class: Cofactor biosynthesis. Proteins placed by automatic annotation (unreviewed entries).

Sub-pathway: CoA from (R)-pantothenate
Step 1 of 5: pantothenate kinase (EC 2.7.1.33). Genes: coaX (EKL98_16345, A0A3S0M6D3), coaX (EKL98_09180, A0A432CLX6)
  (R)-pantothenate + ATP = (R)-4'-phosphopantothenate + ADP + H(+) [RHEA:16373]
Step 3 of 5: phosphopantothenoylcysteine decarboxylase (EC 4.1.1.36); phosphopantothenate--cysteine ligase (CTP) (EC 6.3.2.5). Genes: coaBC (EKL98_11000, A0A432CL33)
  N-[(R)-4-phosphopantothenoyl]-L-cysteine + H(+) = (R)-4'-phosphopantetheine + CO2 [RHEA:16793]
  (R)-4'-phosphopantothenate + L-cysteine + CTP = N-[(R)-4-phosphopantothenoyl]-L-cysteine + CMP + diphosphate + H(+) [RHEA:19397]
Step 4 of 5: pantetheine-phosphate adenylyltransferase (EC 2.7.7.3). Genes: coaD (EKL98_05225, A0A432CP92)
  (R)-4'-phosphopantetheine + ATP + H(+) = 3'-dephospho-CoA + diphosphate [RHEA:19801]
Step 5 of 5: dephospho-CoA kinase (EC 2.7.1.24). Genes: coaE (EKL98_10975, A0A3S0P007)
  3'-dephospho-CoA + ATP = ADP + CoA + H(+) [RHEA:18245]
